A KEGG organism pathway
Organism: Bermanella marisrubri (Prokaryotes > Bacteria > other Gammaproteobacteria > Bermanella)
Derived from the reference map by orthology, which does not show that the pathway is active here.
Only part of this genome's gene assignments is listed here.

Reaction sequence 1 (genes listed for only part of it)
1) D-Glucose 1-phosphate => dTDP-glucose. dTTP + D-Glucose 1-phosphate <=> Diphosphate + dTDP-glucose (R02328, EC 2.7.7.24). Catalysed by glucose-1-phosphate thymidylyltransferase: rfbA (HF888_06560).
2) dTDP-glucose => dTDP-4-oxo-6-deoxy-D-glucose. dTDP-glucose <=> dTDP-4-oxo-6-deoxy-D-glucose + H2O (R06513, EC 4.2.1.46). Catalysed by dTDP-glucose 4,6-dehydratase: rfbB (HF888_06555).
3) dTDP-4-oxo-6-deoxy-D-glucose => dTDP-4-dehydro-beta-L-rhamnose. Reaction R06514.
4) dTDP-4-dehydro-beta-L-rhamnose => dTDP-L-rhamnose. dTDP-L-rhamnose + NADP+ <=> dTDP-4-dehydro-beta-L-rhamnose + NADPH + H+ (R02777, EC 1.1.1.133). Catalysed by dTDP-4-dehydrorhamnose reductase: HF888_15420.

This pathway is Polyketide sugar unit biosynthesis - Bermanella marisrubri.
KEGG pathway bmar00523
Class: Metabolism > Metabolism of terpenoids and polyketides
